Pathway: Chloroalkane and chloroalkene degradation - Guptibacillus hwajinpoensis
KEGG pathway phj00625
Organism: Guptibacillus hwajinpoensis (Prokaryotes > Bacteria > Bacilli > Guptibacillus)
The steps and any description are KEGG's general ones. This genome's genes are matched to them by orthology.
Class: Metabolism > Xenobiotics biodegradation and metabolism

[Reactions]
- Formaldehyde => Formate. Formaldehyde + NAD+ + H2O <=> Formate + NADH + H+ (R00604, EC 1.2.1.46). Catalysed by glutathione-independent formaldehyde dehydrogenase: fdhA (LC071_13395).
- Chloroacetaldehyde => Chloroacetic acid. Chloroacetaldehyde + NAD+ + H2O <=> Chloroacetic acid + NADH + H+ (R05286, EC 1.2.1.3). Catalysed by aldehyde dehydrogenase (NAD+): LC071_06285, LC071_11000, LC071_11300, LC071_13655, LC071_19385.
- Chloroacetic acid => Glycolate. Chloroacetic acid + H2O <=> Glycolate + Hydrochloric acid (R05287, EC 3.8.1.2). Catalysed by 2-haloacid dehalogenase: LC071_19905.
- trans-3-Chloro-2-propene-1-ol => trans-3-Chloroallyl aldehyde. trans-3-Chloro-2-propene-1-ol + NAD+ <=> trans-3-Chloroallyl aldehyde + NADH + H+ (R05233, EC 1.1.1.1). Catalysed by S-(hydroxymethyl)glutathione dehydrogenase / alcohol dehydrogenase: LC071_06625, LC071_16435, LC071_19390.
- trans-3-Chloroallyl aldehyde => trans-3-Chloroacrylic acid. trans-3-Chloroallyl aldehyde + H2O <=> trans-3-Chloroacrylic acid + 2 H+ (R05237, EC 1.2.1.3). Catalysed by aldehyde dehydrogenase (NAD+): LC071_06285, LC071_11000, LC071_11300, LC071_13655, LC071_19385.
- cis-3-Chloro-2-propene-1-ol => cis-3-Chloroallyl aldehyde. cis-3-Chloro-2-propene-1-ol + NAD+ <=> cis-3-Chloroallyl aldehyde + NADH + H+ (R05234, EC 1.1.1.1). Catalysed by S-(hydroxymethyl)glutathione dehydrogenase / alcohol dehydrogenase: LC071_06625, LC071_16435, LC071_19390.
- cis-3-Chloroallyl aldehyde => cis-3-Chloroacrylic acid. cis-3-Chloroallyl aldehyde + H2O <=> cis-3-Chloroacrylic acid + 2 H+ (R05238, EC 1.2.1.3). Catalysed by aldehyde dehydrogenase (NAD+): LC071_06285, LC071_11000, LC071_11300, LC071_13655, LC071_19385.
